# Aminobenzoate degradation - Devosia sp. H5989
KEGG pathway deq00627
Organism: Devosia sp. H5989 (Prokaryotes > Bacteria > Alphaproteobacteria > Devosia)
Derived from the reference map by orthology, which does not show that the pathway is active here.
Class: Metabolism > Xenobiotics biodegradation and metabolism

## Reactions
* Anthraniloyl-CoA => 2-Amino-5-oxocyclohex-1-enecarbonyl-CoA. Anthraniloyl-CoA + Oxygen + 2 NADH + 2 H+ <=> 2-Amino-5-oxocyclohex-1-enecarbonyl-CoA + H2O + 2 NAD+ (R03998, EC 1.14.13.40). Catalysed by anthraniloyl-CoA monooxygenase: XM25_21640.
* Anthraniloyl-CoA => 2-Amino-5-oxocyclohex-1-enecarbonyl-CoA. Anthraniloyl-CoA + Oxygen + 2 NADPH + 2 H+ <=> 2-Amino-5-oxocyclohex-1-enecarbonyl-CoA + H2O + 2 NADP+ (R03999, EC 1.14.13.40). Catalysed by anthraniloyl-CoA monooxygenase: XM25_21640.
* Benzoyl phosphate => Benzoate. Benzoyl phosphate + H2O <=> Benzoate + Orthophosphate (R01421, EC 3.6.1.7). Catalysed by acylphosphatase: XM25_14835.
* Benzonitrile => Benzoate. Benzonitrile + 2 H2O <=> Benzoate + Ammonia (R05591, EC 3.5.5.1). Catalysed by nitrilase: XM25_21595.
* 4-[2-(5-Carboxy-2-hydroxy-3-methoxyphenyl)-2-oxoethylidene]-2-hydroxy-2-pentenedioate => 5-Carboxyvanillic acid. 4-[2-(5-Carboxy-2-hydroxy-3-methoxyphenyl)-2-oxoethylidene]-2-hydroxy-2-pentenedioate + H2O <=> 5-Carboxyvanillic acid + 4-Methylene-2-oxoglutarate (R09277). Catalysed by OH-DDVA meta-cleavage compound hydrolase: XM25_18570.

## Compounds on the reference map, across all species
Catechol; Anthranilate; Phenol; 4-Hydroxybenzoate; Benzoate; 2,3-Dihydroxybenzoate; 3,4-Dihydroxybenzoate; Benzaldehyde; Aniline; p-Benzoquinone; Benzoyl-CoA; Hydroquinone; 4-Aminobenzoate; 3-Hydroxyanthranilate; 4-Hydroxybenzaldehyde; 4-Hydroxy-3-methoxy-benzaldehyde; 4-Nitrophenol; Crotonoyl-CoA; 1,2,3-Trihydroxybenzene; (S)-3-Hydroxybutanoyl-CoA; Gallate; o-Methoxyphenol; (R)-Mandelate; (S)-Mandelate; 2-Aminophenol; alpha-Oxo-benzeneacetic acid; Phloroglucinol; 2-Maleylacetate; 4-Nitrocatechol; Anthraniloyl-CoA; 4-Hydroxyaniline; Hydroxylaminobenzene; Phenolic phosphate; Benzene-1,2,4-triol; 4-Hydroxybenzoyl-CoA; (S)-4-Hydroxymandelate; 4-Nitrophenyl phosphate; 4-Hydroxyphenylglyoxylate; 2-Pyrone-4,6-dicarboxylate; 2-Aminomuconate semialdehyde; (1E)-4-Oxobut-1-ene-1,2,4-tricarboxylate; 4-Carboxy-2-hydroxymuconate semialdehyde; 2-Amino-5-oxocyclohex-1-enecarbonyl-CoA; 3-O-Methylgallate; Benzoyl phosphate; Vanillyl alcohol; 4-Aminobenzenesulfonate; Terephthalate; Parathion; Aminoparathion; Paraoxon; Diethylthiophosphoric acid; Diethylphosphoric acid; Vanillate; 4-Carboxy-4'-sulfoazobenzene; 4-Sulfocatechol; 3-Sulfomuconate; 4-Sulfolactone; Dihydrophloroglucinol; Nitrobenzene; Nitrosobenzene; 2-Hydroxy-1,4-benzoquinone; (R)-Mandelamide; 1,4-Cyclohexanedione; Benzonitrile; Benzamide; Syringic acid; 3-Nitrophenol; 3-Hydroxyaminophenol; Aminohydroquinone; Phenylboronic acid; o-Nitrobenzoate; o-Hydroxylaminobenzoate; Cyclopropanecarboxylate; Cyclopropanecarboxyl-CoA; 3-Hydroxy-5-oxohexanoate; 3-Hydroxy-5-oxohexanoyl-CoA; Thiobenzamide; Thiobenzamide S-oxide; Thiobenzamide S,S-dioxide; 5-Carboxyvanillic acid; 4-Carboxy-2-hydroxy-6-methoxy-6-oxohexa-2,4-dienoate; 5,5'-Dehydrodivanillate; 2,2',3-Trihydroxy-3'-methoxy-5,5'-dicarboxybiphenyl; 4-[2-(5-Carboxy-2-hydroxy-3-methoxyphenyl)-2-oxoethylidene]-2-hydroxy-2-pentenedioate; 4-Aminocatechol

## Related pathways
* Chlorocyclohexane and chlorobenzene degradation; Benzoate degradation; Tryptophan metabolism
